# Vesicle trafficking > post-Golgi trafficking > vesicle tethering > Golgin-mediated tethering > golgin (GC6)

Organism: Micromonas commoda
Source: MapMan bin assignment (PLAZA 5.0)

Genes assigned to this bin (1):
- MCO05G130

Identifier: 22.3.4.10.7
Parent bin: Vesicle trafficking > post-Golgi trafficking > vesicle tethering > Golgin-mediated tethering
